Phosphatidylserine biosynthesis in Drosophila navojoa

Class: Phospholipid metabolism. Proteins placed by automatic annotation (unreviewed entries).

Member: L-serine-phosphatidylethanolamine phosphatidyltransferase (EC 2.7.8.29). Genes: AWZ03_001074 (A0A484BZE8)
  a 1,2-diacyl-sn-glycero-3-phosphoethanolamine + L-serine = a 1,2-diacyl-sn-glycero-3-phospho-L-serine + ethanolamine [RHEA:27606]
